Organism: Rattus norvegicus (translated from human by orthology)
Modification: phosphorylation
Evidence: text mining, prediction, high-throughput screens or automatic expansion of pathway diagrams; not curated as such by hand; the effect may be indirect

Proteins and sites reported downstream:
1. Jun: Ser63 [REACH; PMID 24113186]; Thr91 [REACH; PMID 24113186]; Thr93 [REACH; PMID 24113186]
2. Stat3: Tyr705 [REACH; PMID 20030624]

Upstream protein: Tkt